Pathway: Glycerophospholipid metabolism - Citromicrobium sp. JL477
KEGG pathway cij00564
Organism: Citromicrobium sp. JL477 (Prokaryotes > Bacteria > Alphaproteobacteria > Citromicrobium)
Projected from a reference pathway through KEGG orthologs, so not all of it need apply to this organism.
Only part of this genome's gene assignments is listed here.
Class: Metabolism > Lipid metabolism

[Reactions]
* Phosphatidylcholine => 1-Acyl-sn-glycero-3-phosphocholine. Phosphatidylcholine + H2O <=> 1-Acyl-sn-glycero-3-phosphocholine + Fatty acid (R01315, EC 3.1.1.4). Catalysed by phospholipase A1/A2: WG74_06290.
* Phosphatidylcholine => 2-Acyl-sn-glycero-3-phosphocholine. Phosphatidylcholine + H2O <=> 2-Acyl-sn-glycero-3-phosphocholine + Fatty acid (R01316, EC 3.1.1.32). Catalysed by phospholipase A1/A2: WG74_06290.
* sn-Glycerol 3-phosphate <=> Glycerone phosphate. sn-Glycerol 3-phosphate + NAD+ <=> Glycerone phosphate + NADH + H+ (R00842, EC 1.1.1.94). Catalysed by glycerol-3-phosphate dehydrogenase (NAD(P)+): WG74_15485.
* sn-Glycerol 3-phosphate <=> Glycerone phosphate. sn-Glycerol 3-phosphate + NADP+ <=> Glycerone phosphate + NADPH + H+ (R00844, EC 1.1.1.94). Catalysed by glycerol-3-phosphate dehydrogenase (NAD(P)+): WG74_15485.
* Phosphatidylserine => 2-Acyl-sn-glycero-3-phosphoserine. Phosphatidylserine + H2O <=> 2-Acyl-sn-glycero-3-phosphoserine + Fatty acid (R04034, EC 3.1.1.32). Catalysed by phospholipase A1/A2: WG74_06290.
* Phosphatidylethanolamine => 1-Acyl-sn-glycero-3-phosphoethanolamine. Phosphatidylethanolamine + H2O <=> 1-Acyl-sn-glycero-3-phosphoethanolamine + Fatty acid (R02053, EC 3.1.1.4). Catalysed by phospholipase A1/A2: WG74_06290.
* Phosphatidylethanolamine => 2-Acyl-sn-glycero-3-phosphoethanolamine. Phosphatidylethanolamine + H2O <=> 2-Acyl-sn-glycero-3-phosphoethanolamine + Fatty acid (R02054, EC 3.1.1.32). Catalysed by phospholipase A1/A2: WG74_06290.

[Other genes on the map]
* WG74_07370: lysophospholipase [K01048; EC 3.1.1.5]
